EMBL GEMs Endozoicomonas montiporae CL 33: 4 hydroxyphenylacetate catabolism
Organism: Endozoicomonas montiporae CL 33
8 reactions and 10 genes.
The model file names no subsystems; reactions are grouped by the subsystem or pathway that their identifiers have in BiGG, VMH, KEGG or MetaCyc, so a group may be only a fragment of its pathway.

1. 4 hydroxyphenylacetate 3 monooxygenase FADH2 (4HOXPACMOF), EC 1.14.14.9
   FADH2 + O2 + 4-Hydroxyphenylacetate => FAD + H2O + 3-4-Dihydroxyphenylacetate  (cytosol)
   Genes: WP_034877865.1 or WP_034879379.1

2. 3 4 dihydroxyphenylacetate 2 3 dioxygenase (DHPDO), EC 1.13.11.15
   O2 + 3-4-Dihydroxyphenylacetate => H+ + 2-Hydroxy-5-carboxymethylmuconate-Semialdehyde  (cytosol)
   Genes: WP_034879383.1

3. 4 carboxy 2 hydroxymuconate 6 semialdehyde dehydrogenase (CMCMSAD), EC 1.2.1.60
   H2O + NAD+ + 2-Hydroxy-5-carboxymethylmuconate-Semialdehyde => 2 H+ + NADH + 5-Carboxymethyl-2-hydroxymuconate  (cytosol)
   Genes: WP_034879389.1

4. 5 carboxymethyl 2 hydroxymuconate delta isomerase (CMHMI), EC 5.3.3.10
   5-Carboxymethyl-2-hydroxymuconate => 5-Carboxy-2-oxohept-3-enedioate  (cytosol)
   Genes: WP_034879392.1

5. 5 carboxy 2 oxohept 3 enedioate decarboxylation (OPTCCL)
   H+ + 5-Carboxy-2-oxohept-3-enedioate => CO2 + 2-Hydroxyhepta-2-4-dienedioate  (cytosol)
   Genes: WP_034879176.1

6. 2hh24dd hydratase (2HH24DDH)
   H2O + 2-Hydroxyhepta-2-4-dienedioate => 4-Hydroxy-2-ketopimelate  (cytosol)
   Genes: WP_034879387.1

7. 4h2kpi Lyase (4H2KPILY), EC 4.1.2.52
   4-Hydroxy-2-ketopimelate => Pyruvate + Succinic semialdehyde  (cytosol)
   Genes: WP_034879386.1

8. 4 hydroxyphenylacetate 3 monooxygenase nadh (HPA3MO), EC 1.14.14.9
   H+ + NADH + O2 + 4-Hydroxyphenylacetate => H2O + NAD+ + 3-4-Dihydroxyphenylacetate  (cytosol)
   Genes: WP_034874627.1 or WP_034877042.1 or WP_034877865.1 or WP_034879379.1 or (WP_034874627.1 and WP_034879379.1)

Genes: WP_034879387.1, WP_034879386.1, WP_034877865.1, WP_034879379.1, WP_034879389.1, WP_034879392.1, WP_034879383.1, WP_034874627.1, WP_034877042.1, WP_034879176.1